A KEGG organism pathway
Organism: Weissella paramesenteroides (Prokaryotes > Bacteria > Bacilli > Weissella)
Projected from a reference pathway through KEGG orthologs, so not all of it need apply to this organism.

[Reactions]
  Succinate semialdehyde => Succinate. Succinate semialdehyde + NAD+ + H2O <=> Succinate + NADH + H+ (R00713, EC 1.2.1.16). Catalysed by succinate-semialdehyde dehydrogenase / glutarate-semialdehyde dehydrogenase: CO680_04005, CO680_08945.
  Succinate semialdehyde => Succinate. Succinate semialdehyde + NADP+ + H2O <=> Succinate + NADPH + H+ (R00714, EC 1.2.1.16, 1.2.1.79). Catalysed by succinate-semialdehyde dehydrogenase / glutarate-semialdehyde dehydrogenase: CO680_04005, CO680_08945.
  L-Glutamate <=> Ammonia + 2-Oxoglutarate. L-Glutamate + NADP+ + H2O <=> 2-Oxoglutarate + Ammonia + NADPH + H+ (R00248, EC 1.4.1.4). Catalysed by glutamate dehydrogenase (NADP+): CO680_07465.
  L-Glutamate => L-Glutamine. ATP + L-Glutamate + Ammonia <=> ADP + Orthophosphate + L-Glutamine (R00253, EC 6.3.1.2). Catalysed by glutamine synthetase: glnA (CO680_01000).
  L-Glutamine => Ammonia + L-Glutamate. L-Glutamine + H2O <=> L-Glutamate + Ammonia (R00256, EC 3.5.1.2, 6.3.5.5). Catalysed by carbamoyl-phosphate synthase large subunit: CO680_00395, CO680_05355; carbamoyl-phosphate synthase small subunit: CO680_00390, CO680_05360; phosphoribosylformylglycinamidine synthase subunit PurQ / glutaminase: CO680_06885.
  L-Glutamine => Carbamoyl phosphate. 2 ATP + L-Glutamine + HCO3- + H2O <=> 2 ADP + Orthophosphate + L-Glutamate + Carbamoyl phosphate (R00575, EC 6.3.5.5). Catalysed by carbamoyl-phosphate synthase large subunit: CO680_00395, CO680_05355; carbamoyl-phosphate synthase small subunit: CO680_00390, CO680_05360.
  L-Glutamine => D-Glucosamine 6-phosphate. L-Glutamine + D-Fructose 6-phosphate <=> L-Glutamate + D-Glucosamine 6-phosphate (R00768, EC 2.6.1.16). Catalysed by glutamine---fructose-6-phosphate transaminase (isomerizing): glmS (CO680_04435).
  L-Glutamine => 5-Phosphoribosylamine. 5-Phosphoribosylamine + Diphosphate + L-Glutamate <=> L-Glutamine + 5-Phospho-alpha-D-ribose 1-diphosphate + H2O (R01072, EC 2.4.2.14). Catalysed by amidophosphoribosyltransferase: CO680_06875.
  L-Asparagine => L-Aspartate. L-Asparagine + H2O <=> L-Aspartate + Ammonia (R00485, EC 3.5.1.1). Catalysed by L-asparaginase: CO680_09115.
  L-Aspartate <=> D-Aspartate (R00491, EC 5.1.1.13). Catalysed by aspartate racemase: CO680_05700.
  L-Aspartate => N6-(1,2-Dicarboxyethyl)-AMP. GTP + IMP + L-Aspartate <=> GDP + Orthophosphate + N6-(1,2-Dicarboxyethyl)-AMP (R01135, EC 6.3.4.4). Catalysed by adenylosuccinate synthase: CO680_06365.
  N6-(1,2-Dicarboxyethyl)-AMP => Fumarate. N6-(1,2-Dicarboxyethyl)-AMP <=> Fumarate + AMP (R01083, EC 4.3.2.2). Catalysed by adenylosuccinate lyase: CO680_05345.
  L-Aspartate => N-Carbamoyl-L-aspartate. Carbamoyl phosphate + L-Aspartate <=> Orthophosphate + N-Carbamoyl-L-aspartate (R01397, EC 2.1.3.2). Catalysed by aspartate carbamoyltransferase catalytic subunit: CO680_00380.
  L-Aspartate => N-(L-Arginino)succinate. ATP + L-Citrulline + L-Aspartate <=> AMP + Diphosphate + N-(L-Arginino)succinate (R01954, EC 6.3.4.5). Catalysed by argininosuccinate synthase: CO680_06575.
  N-(L-Arginino)succinate => Fumarate. N-(L-Arginino)succinate <=> Fumarate + L-Arginine (R01086, EC 4.3.2.1). Catalysed by argininosuccinate lyase: argH (CO680_06570).

The pathway described above: Alanine, aspartate and glutamate metabolism - Weissella paramesenteroides
KEGG pathway wpa00250
Class: Metabolism > Amino acid metabolism
